# Inositol phosphate metabolism - Zalophus californianus (California sea lion)
KEGG pathway zca00562
Organism: Zalophus californianus (California sea lion) (Eukaryotes > Animals > Mammals > Carnivora)
Projected from a reference pathway through KEGG orthologs, so not all of it need apply to this organism.
Class: Metabolism > Carbohydrate metabolism

Inositol phosphate metabolism, PI=> PIP2 => Ins(1,4,5)P3 => Ins(1,3,4,5)P4 (module M00130, complete in this genome)
1. 1-Phosphatidyl-D-myo-inositol => 1-Phosphatidyl-1D-myo-inositol 4-phosphate. ATP + 1-Phosphatidyl-D-myo-inositol <=> ADP + 1-Phosphatidyl-1D-myo-inositol 4-phosphate (R03361, EC 2.7.1.67). Catalysed by phosphatidylinositol 4-kinase A: PI4KA (113912420); phosphatidylinositol 4-kinase type 2: PI4K2A (113919090), PI4K2B (113924675); phosphatidylinositol 4-kinase B: PI4KB (113927449).
2. 1-Phosphatidyl-1D-myo-inositol 4-phosphate => 1-Phosphatidyl-D-myo-inositol 4,5-bisphosphate. ATP + 1-Phosphatidyl-1D-myo-inositol 4-phosphate <=> ADP + 1-Phosphatidyl-D-myo-inositol 4,5-bisphosphate (R03469, EC 2.7.1.68). Catalysed by 1-phosphatidylinositol-4-phosphate 5-kinase: PIP5K1A (113915808), PIP5K1C (113917055), PIP5K1B (113934319); phosphatidylinositol-4-phosphate 5-kinase-like protein 1: PIP5KL1 (113934812).
3. 1-Phosphatidyl-D-myo-inositol 4,5-bisphosphate => D-myo-Inositol 1,4,5-trisphosphate. 1-Phosphatidyl-D-myo-inositol 4,5-bisphosphate + H2O <=> D-myo-Inositol 1,4,5-trisphosphate + 1,2-Diacyl-sn-glycerol (R03435, EC 3.1.4.11). Catalysed by phosphatidylinositol phospholipase C, gamma-1: PLCG1 (113938304); phosphatidylinositol phospholipase C, delta: PLCD3 (113908077), PLCD1 (113918521), PLCD4 (113919559); phosphatidylinositol phospholipase C, beta: PLCB2 (113909205), PLCB3 (113915286), PLCB1 (113937245), PLCB4 (113937989); phosphatidylinositol phospholipase C, gamma-2: PLCG2 (113936075); phosphatidylinositol phospholipase C, epsilon: PLCE1 (113922859); phosphatidylinositol phospholipase C, zeta: PLCZ1 (113922509); phosphatidylinositol phospholipase C, eta: PLCH2 (113909077), PLCH1 (113918492).
4. D-myo-Inositol 1,4,5-trisphosphate => 1D-myo-Inositol 1,3,4,5-tetrakisphosphate. ATP + D-myo-Inositol 1,4,5-trisphosphate <=> ADP + 1D-myo-Inositol 1,3,4,5-tetrakisphosphate (R03433, EC 2.7.1.127). Catalysed by 1D-myo-inositol-triphosphate 3-kinase: ITPKA (113909649), ITPKB (113932506), ITPKC (113936561).

Inositol phosphate metabolism, Ins(1,3,4,5)P4 => Ins(1,3,4)P3 => myo-inositol (module M00131, complete in this genome)
1. 1D-myo-Inositol 1,3,4,5-tetrakisphosphate => 1D-myo-Inositol 1,3,4-trisphosphate. 1D-myo-Inositol 1,3,4,5-tetrakisphosphate + H2O <=> 1D-myo-Inositol 1,3,4-trisphosphate + Orthophosphate (R03430, EC 3.1.3.56). Catalysed by inositol polyphosphate 5-phosphatase INPP5A: INPP5A (113920906); inositol polyphosphate 5-phosphatase INPP5J/K: INPP5K (113908006), INPP5J (113913282).
2. 1D-myo-Inositol 1,3,4-trisphosphate => D-myo-Inositol 3,4-bisphosphate. 1D-myo-Inositol 1,3,4-trisphosphate + H2O <=> D-myo-Inositol 3,4-bisphosphate + Orthophosphate (R03427, EC 3.1.3.57). Catalysed by inositol polyphosphate 1-phosphatase: INPP1 (113919578).
3. D-myo-Inositol 3,4-bisphosphate => 1D-myo-Inositol 3-phosphate. D-myo-Inositol 3,4-bisphosphate + H2O <=> 1D-myo-Inositol 3-phosphate + Orthophosphate (R04372, EC 3.1.3.66). Catalysed by inositol polyphosphate-4-phosphatase: INPP4B (113924814), INPP4A (113937212).
4. 1D-myo-Inositol 3-phosphate => myo-Inositol. 1D-myo-Inositol 3-phosphate + H2O <=> myo-Inositol + Orthophosphate (R01187, EC 3.1.3.25). Catalysed by myo-inositol-1(or 4)-monophosphatase: IMPA1 (113912919), IMPA2 (113913204).

Inositol phosphate metabolism, Ins(1,3,4)P3 => phytate (module M00132, complete in this genome)
1. 1D-myo-Inositol 1,3,4-trisphosphate => 1D-myo-Inositol 1,3,4,6-tetrakisphosphate. ATP + 1D-myo-Inositol 1,3,4-trisphosphate <=> ADP + 1D-myo-Inositol 1,3,4,6-tetrakisphosphate (R03429, EC 2.7.1.159). Catalysed by inositol-1,3,4-trisphosphate 5/6-kinase / inositol-tetrakisphosphate 1-kinase: ITPK1 (113909512).
2. 1D-myo-Inositol 1,3,4,6-tetrakisphosphate => 1D-myo-Inositol 1,3,4,5,6-pentakisphosphate. ATP + 1D-myo-Inositol 1,3,4,6-tetrakisphosphate <=> ADP + 1D-myo-Inositol 1,3,4,5,6-pentakisphosphate (R03478, EC 2.7.1.140). Catalysed by inositol-polyphosphate multikinase: IPMK (113923524).
3. 1D-myo-Inositol 1,3,4,5,6-pentakisphosphate => Phytic acid. Phytic acid + ADP <=> 1D-myo-Inositol 1,3,4,5,6-pentakisphosphate + ATP (R05202, EC 2.7.1.158). Catalysed by inositol-pentakisphosphate 2-kinase: IPPK (113933970).

Further reactions
- 1-Phosphatidyl-D-myo-inositol => Inositol 1-phosphate. 1-Phosphatidyl-D-myo-inositol + H2O <=> Inositol 1-phosphate + 1,2-Diacyl-sn-glycerol (R03332, EC 3.1.4.11). Catalysed by phosphatidylinositol phospholipase C, gamma-1: PLCG1; phosphatidylinositol phospholipase C, delta: PLCD3, PLCD1, PLCD4; phosphatidylinositol phospholipase C, beta: PLCB2, PLCB3, PLCB1, PLCB4; phosphatidylinositol phospholipase C, gamma-2: PLCG2; phosphatidylinositol phospholipase C, epsilon: PLCE1; phosphatidylinositol phospholipase C, zeta: PLCZ1; phosphatidylinositol phospholipase C, eta: PLCH2, PLCH1.
- Inositol 1-phosphate => myo-Inositol. Inositol 1-phosphate + H2O <=> myo-Inositol + Orthophosphate (R01185, EC 3.1.3.25). Catalysed by myo-inositol-1(or 4)-monophosphatase: IMPA1, IMPA2.
- 3-Oxopropanoate => Acetyl-CoA. 3-Oxopropanoate + CoA + NAD+ <=> Acetyl-CoA + CO2 + NADH + H+ (R00705, EC 1.2.1.18, 1.2.1.27). Catalysed by malonate-semialdehyde dehydrogenase (acetylating) / methylmalonate-semialdehyde dehydrogenase: ALDH6A1 (113909027).
- 3-Oxopropanoate => Acetyl-CoA. 3-Oxopropanoate + CoA + NADP+ <=> Acetyl-CoA + CO2 + NADPH + H+ (R00706, EC 1.2.1.18). Catalysed by malonate-semialdehyde dehydrogenase (acetylating) / methylmalonate-semialdehyde dehydrogenase: ALDH6A1.
- Glycerone phosphate => D-Glyceraldehyde 3-phosphate. D-Glyceraldehyde 3-phosphate <=> Glycerone phosphate (R01015, EC 5.3.1.1). Catalysed by triosephosphate isomerase (TIM): TPI1 (113921351).
- myo-Inositol => D-Glucuronate. myo-Inositol + Oxygen <=> D-Glucuronate + H2O (R01184, EC 1.13.99.1). Catalysed by inositol oxygenase: MIOX (113922740), 113929898, 113938121.
- myo-Inositol => 1-Phosphatidyl-D-myo-inositol. CDP-diacylglycerol + myo-Inositol <=> CMP + 1-Phosphatidyl-D-myo-inositol (R01802, EC 2.7.8.11). Catalysed by CDP-diacylglycerol--inositol 3-phosphatidyltransferase: CDIPT (113933570).
- 1-Phosphatidyl-D-myo-inositol => 1-Phosphatidyl-1D-myo-inositol 3-phosphate. ATP + 1-Phosphatidyl-D-myo-inositol <=> ADP + 1-Phosphatidyl-1D-myo-inositol 3-phosphate (R03362, EC 2.7.1.137, 2.7.1.154). Catalysed by phosphatidylinositol 3-kinase: PIK3C3 (113912886); phosphatidylinositol-4-phosphate 3-kinase: PIK3C2A (113915414), PIK3C2G (113922084), PIK3C2B (113932133).
- 1-Phosphatidyl-1D-myo-inositol 3-phosphate => 1-Phosphatidyl-D-myo-inositol. 1-Phosphatidyl-1D-myo-inositol 3-phosphate + H2O <=> 1-Phosphatidyl-D-myo-inositol + Orthophosphate (R03363, EC 3.1.3.64, 3.1.3.67). Catalysed by myotubularin: MTM1 (113930806); phosphatidylinositol-3,4,5-trisphosphate 3-phosphatase and dual-specificity protein phosphatase PTEN: PTEN (113918785).
- Phosphatidylinositol-3,4,5-trisphosphate => 1-Phosphatidyl-D-myo-inositol 4,5-bisphosphate. Phosphatidylinositol-3,4,5-trisphosphate + H2O <=> 1-Phosphatidyl-D-myo-inositol 4,5-bisphosphate + Orthophosphate (R04513, EC 3.1.3.67). Catalysed by phosphatidylinositol-3,4,5-trisphosphate 3-phosphatase and dual-specificity protein phosphatase PTEN: PTEN.
- 1-Phosphatidyl-D-myo-inositol 4,5-bisphosphate => 1-Phosphatidyl-1D-myo-inositol 4-phosphate. 1-Phosphatidyl-D-myo-inositol 4,5-bisphosphate + H2O <=> 1-Phosphatidyl-1D-myo-inositol 4-phosphate + Orthophosphate (R04404, EC 3.1.3.36). Catalysed by inositol polyphosphate 5-phosphatase INPP5B/F: OCRL (113930758), INPP5B (113937563); inositol polyphosphate 5-phosphatase INPP5E: INPP5E (113934590); synaptojanin: SYNJ1 (113917051), SYNJ2 (113926656).
- 1-Phosphatidyl-1D-myo-inositol 4-phosphate => 1-Phosphatidyl-1D-myo-inositol 3,4-bisphosphate. ATP + 1-Phosphatidyl-1D-myo-inositol 4-phosphate <=> ADP + 1-Phosphatidyl-1D-myo-inositol 3,4-bisphosphate (R05795, EC 2.7.1.154). Catalysed by phosphatidylinositol-4-phosphate 3-kinase: PIK3C2A, PIK3C2G, PIK3C2B.
- 1-Phosphatidyl-1D-myo-inositol 3,4-bisphosphate => 1-Phosphatidyl-1D-myo-inositol 3-phosphate. 1-Phosphatidyl-1D-myo-inositol 3,4-bisphosphate + H2O <=> 1-Phosphatidyl-1D-myo-inositol 3-phosphate + Orthophosphate (R07299, EC 3.1.3.66). Catalysed by inositol polyphosphate-4-phosphatase: INPP4B, INPP4A.
- 1-Phosphatidyl-1D-myo-inositol 3-phosphate => 1-Phosphatidyl-1D-myo-inositol 3,5-bisphosphate. ATP + 1-Phosphatidyl-1D-myo-inositol 3-phosphate <=> ADP + 1-Phosphatidyl-1D-myo-inositol 3,5-bisphosphate (R05802, EC 2.7.1.150). Catalysed by 1-phosphatidylinositol-3-phosphate 5-kinase: PIKFYVE (113919854).
- 1-Phosphatidyl-1D-myo-inositol 3,5-bisphosphate => 1-Phosphatidyl-1D-myo-inositol 5-phosphate. 1-Phosphatidyl-1D-myo-inositol 3,5-bisphosphate + H2O <=> 1-Phosphatidyl-1D-myo-inositol 5-phosphate + Orthophosphate (R10928, EC 3.1.3.95). Catalysed by myotubularin: MTM1; myotubularin-related protein 1/2: MTMR2 (113914393), MTMR1 (113930649), 113936350; myotubularin-related protein 3/4: MTMR3 (113912245), MTMR4 (113939790); myotubularin-related protein 6/7/8: MTMR6 (113919705), MTMR7 (113925952); myotubularin-related protein 14: MTMR14 (113917458).
- 1-Phosphatidyl-1D-myo-inositol 5-phosphate => 1-Phosphatidyl-D-myo-inositol 4,5-bisphosphate. ATP + 1-Phosphatidyl-1D-myo-inositol 5-phosphate <=> ADP + 1-Phosphatidyl-D-myo-inositol 4,5-bisphosphate (R05803, EC 2.7.1.149). Catalysed by 1-phosphatidylinositol-5-phosphate 4-kinase: PIP4K2A (113921686), PIP4K2C (113922526), PIP4K2B (113939342).
- 1-Phosphatidyl-D-myo-inositol 4,5-bisphosphate => Phosphatidylinositol-3,4,5-trisphosphate. ATP + 1-Phosphatidyl-D-myo-inositol 4,5-bisphosphate <=> ADP + Phosphatidylinositol-3,4,5-trisphosphate (R04545, EC 2.7.1.153). Catalysed by phosphatidylinositol-4,5-bisphosphate 3-kinase catalytic subunit alpha/beta/delta: PIK3CB (113917022), PIK3CA (113918898), PIK3CD (113924761); phosphatidylinositol-4,5-bisphosphate 3-kinase catalytic subunit gamma: PIK3CG (113911491).
- Phosphatidylinositol-3,4,5-trisphosphate => 1-Phosphatidyl-1D-myo-inositol 3,4-bisphosphate. Phosphatidylinositol-3,4,5-trisphosphate + H2O <=> 1-Phosphatidyl-1D-myo-inositol 3,4-bisphosphate + Orthophosphate (R09827, EC 3.1.3.36, 3.1.3.86). Catalysed by inositol polyphosphate 5-phosphatase INPP5B/F: OCRL, INPP5B; phosphatidylinositol-3,4,5-trisphosphate 5-phosphatase 1: INPP5D (113920107); phosphatidylinositol-3,4,5-trisphosphate 5-phosphatase 2: INPPL1 (113915112); inositol polyphosphate 5-phosphatase INPP5E: INPP5E; synaptojanin: SYNJ1, SYNJ2.
- 1-Phosphatidyl-1D-myo-inositol 3,5-bisphosphate => 1-Phosphatidyl-1D-myo-inositol 3-phosphate. 1-Phosphatidyl-1D-myo-inositol 3,5-bisphosphate + H2O <=> 1-Phosphatidyl-1D-myo-inositol 3-phosphate + Orthophosphate (R12124, EC 3.1.3.-). Catalysed by phosphatidylinositol 3,5-bisphosphate 5-phosphatase: FIG4 (113927277).
- 1-Phosphatidyl-1D-myo-inositol 4-phosphate => 1-Phosphatidyl-D-myo-inositol. 1-Phosphatidyl-1D-myo-inositol 4-phosphate + H2O <=> 1-Phosphatidyl-D-myo-inositol + Orthophosphate (R11680, EC 3.1.3.-). Catalysed by phosphatidylinositol 4-phosphatase: SACM1L (113916513); phosphatidylinositol 4-phosphatase: INPP5F (113923754).
- D-myo-Inositol 1,4,5-trisphosphate => 1D-myo-Inositol 1,4-bisphosphate. D-myo-Inositol 1,4,5-trisphosphate + H2O <=> 1D-myo-Inositol 1,4-bisphosphate + Orthophosphate (R03394, EC 3.1.3.56). Catalysed by inositol polyphosphate 5-phosphatase INPP5A: INPP5A; inositol polyphosphate 5-phosphatase INPP5J/K: INPP5K, INPP5J.
- 1D-myo-Inositol 1,4-bisphosphate => myo-Inositol 4-phosphate. 1D-myo-Inositol 1,4-bisphosphate + H2O <=> myo-Inositol 4-phosphate + Orthophosphate (R03393, EC 3.1.3.57). Catalysed by inositol polyphosphate 1-phosphatase: INPP1.
- myo-Inositol 4-phosphate => myo-Inositol. myo-Inositol 4-phosphate + H2O <=> myo-Inositol + Orthophosphate (R01186, EC 3.1.3.25). Catalysed by myo-inositol-1(or 4)-monophosphatase: IMPA1, IMPA2.
- D-myo-Inositol 1,4,5-trisphosphate => 1D-myo-Inositol 1,4,5,6-tetrakisphosphate. ATP + D-myo-Inositol 1,4,5-trisphosphate <=> ADP + 1D-myo-Inositol 1,4,5,6-tetrakisphosphate (R05800, EC 2.7.1.151). Catalysed by inositol-polyphosphate multikinase: IPMK.
- 1D-myo-Inositol 1,4,5,6-tetrakisphosphate => 1D-myo-Inositol 1,3,4,5,6-pentakisphosphate. ATP + 1D-myo-Inositol 1,4,5,6-tetrakisphosphate <=> ADP + 1D-myo-Inositol 1,3,4,5,6-pentakisphosphate (R05801, EC 2.7.1.151). Catalysed by inositol-polyphosphate multikinase: IPMK.
- 1D-myo-Inositol 1,3,4,5-tetrakisphosphate => D-myo-Inositol 1,4,5-trisphosphate. 1D-myo-Inositol 1,3,4,5-tetrakisphosphate + H2O <=> D-myo-Inositol 1,4,5-trisphosphate + Orthophosphate (R03434, EC 3.1.3.62). Catalysed by multiple inositol-polyphosphate phosphatase / 2,3-bisphosphoglycerate 3-phosphatase: MINPP1 (113923617).
- 1D-myo-Inositol 1,3,4-trisphosphate => 1D-myo-Inositol 1,3,4,5-tetrakisphosphate. ATP + 1D-myo-Inositol 1,3,4-trisphosphate <=> ADP + 1D-myo-Inositol 1,3,4,5-tetrakisphosphate (R03428, EC 2.7.1.159). Catalysed by inositol-1,3,4-trisphosphate 5/6-kinase / inositol-tetrakisphosphate 1-kinase: ITPK1.
- Phytic acid => 1-Diphosinositol pentakisphosphate. ATP + Phytic acid <=> ADP + 1-Diphosinositol pentakisphosphate (R05799, EC 2.7.4.24). Catalysed by inositol-hexakisphosphate/diphosphoinositol-pentakisphosphate 1-kinase: PPIP5K1 (113910005), PPIP5K2 (113929241).
- 1-Diphosinositol pentakisphosphate => 1D-myo-Inositol 1,5-bis(diphosphate) 2,3,4,6-tetrakisphosphate. ATP + 1-Diphosinositol pentakisphosphate <=> ADP + 1D-myo-Inositol 1,5-bis(diphosphate) 2,3,4,6-tetrakisphosphate (R10548, EC 2.7.4.21). Catalysed by inositol-hexakisphosphate 5-kinase: IP6K1 (113916815), IP6K2 (113917758), IP6K3 (113926310).
- Phytic acid => 5-PP-InsP5. ATP + Phytic acid <=> ADP + 5-PP-InsP5 (R09087, EC 2.7.4.21). Catalysed by inositol-hexakisphosphate 5-kinase: IP6K1, IP6K2, IP6K3.
- 5-PP-InsP5 => 1D-myo-Inositol 1,5-bis(diphosphate) 2,3,4,6-tetrakisphosphate. ATP + 5-PP-InsP5 <=> ADP + 1D-myo-Inositol 1,5-bis(diphosphate) 2,3,4,6-tetrakisphosphate (R08964, EC 2.7.4.24). Catalysed by inositol-hexakisphosphate/diphosphoinositol-pentakisphosphate 1-kinase: PPIP5K1, PPIP5K2.
- D-myo-Inositol 1,3-bisphosphate => Inositol 1-phosphate. D-myo-Inositol 1,3-bisphosphate + H2O <=> Inositol 1-phosphate + Orthophosphate (R03330, EC 3.1.3.64). Catalysed by myotubularin: MTM1.
- 1D-myo-Inositol 3,4,5,6-tetrakisphosphate <=> 1D-myo-Inositol 1,3,4,5,6-pentakisphosphate. ATP + 1D-myo-Inositol 3,4,5,6-tetrakisphosphate <=> ADP + 1D-myo-Inositol 1,3,4,5,6-pentakisphosphate (R03479, EC 2.7.1.134). Catalysed by inositol-1,3,4-trisphosphate 5/6-kinase / inositol-tetrakisphosphate 1-kinase: ITPK1.
- D-Glucose 6-phosphate <=> 1D-myo-Inositol 3-phosphate (R07324, EC 5.5.1.4). Catalysed by myo-inositol-1-phosphate synthase: ISYNA1 (113917913).

Modules complete in this genome
- Inositol phosphate metabolism, PI=> PIP2 => Ins(1,4,5)P3 => Ins(1,3,4,5)P4 (M00130)
- Inositol phosphate metabolism, Ins(1,3,4,5)P4 => Ins(1,3,4)P3 => myo-inositol (M00131)
- Inositol phosphate metabolism, Ins(1,3,4)P3 => phytate (M00132)
